# RNA processing > messenger ribonucleoparticle (mRNP) export > TREX/THO mRNP trafficking complex > mRNA export adaptor activities > mRNA-binding adaptor (ALY/Tho4)

Organism: Lolium perenne
Source: MapMan bin assignment (PLAZA 5.0)

Genes assigned to this bin (4):
V3.Lp_chr7_0.1G2678, V3.Lp_chr4_0G13338, V3.Lp_chr5_0G9550, V3.Lp_chr7_0.1G5668

Identifier: 16.10.1.2.1
Parent bin: RNA processing > messenger ribonucleoparticle (mRNP) export > TREX/THO mRNP trafficking complex > mRNA export adaptor activities
